Lipoprotein biosynthesis (diacylglyceryl transfer) in Mycolicibacterium wolinskyi

Class: Protein modification. Proteins placed by automatic annotation (unreviewed entries).

Member: phosphatidylglycerol--prolipoprotein diacylglyceryl transferase (EC 2.5.1.145). Genes: lgt (AFM11_06960, A0A132PSZ6)
  L-cysteinyl-[prolipoprotein] + a 1,2-diacyl-sn-glycero-3-phospho-(1'-sn-glycerol) = an S-1,2-diacyl-sn-glyceryl-L-cysteinyl-[prolipoprotein] + sn-glycerol 1-phosphate + H(+) [RHEA:56712]
